One subsystem of 2608404.3 (emmamglass/ProbioticsAndWomensHealth), a genome-scale metabolic model of Prevotella vespertina: 7 reactions and 10 genes.
The model file names no subsystems; reactions are grouped by the subsystem or pathway that their identifiers have in BiGG, VMH, KEGG or MetaCyc, so a group may be only a fragment of its pathway.
Identifiers like pfus:ADJ77_10010 are KEGG genes, often of other species, which seem to stand in for this genome's matching genes.

1. Malate Dehydrogenase (Oxaloacetate Decarboxylating) (Nadp+), EC 1.1.1.40
   L-Malate + NADP <-> NADPH + CO2 + Pyruvate  (cytosol)
   Genes: pfus:ADJ77_10010

2. Ppdk, EC 2.7.9.1
   ATP + Phosphate + Pyruvate -> Phosphoenolpyruvate + PPi + AMP + 2 H+  (cytosol)
   Genes: pdn:HMPREF9137_2300

3. NTP:pyruvate O2-phosphotransferase, EC 2.7.1.40
   NTP + Pyruvate <-> NDP + Phosphoenolpyruvate + H+  (cytosol)
   Genes: mlp:MLM_2537 or pfus:ADJ77_07845

4. D-Lactate Dehydrogenase, EC 1.1.1.28
   D-Lactate + NAD <-> NADH + Pyruvate + H+  (cytosol)
   Genes: pfus:ADJ77_03410

5. Pyruvate Formate Lyase, EC 2.3.1.54
   CoA + Pyruvate <-> Acetyl-CoA + Formate  (cytosol)
   Genes: pje:CRM71_07115

6. ATP:pyruvate, water phosphotransferase, EC 2.7.9.2
   H2O + ATP + Pyruvate -> Phosphate + AMP + Phosphoenolpyruvate + 3 H+  (cytosol)
   Genes: tte:TTE0164

7. Glyoxalase Ii, EC 3.1.2.6
   (R)-S-Lactoylglutathione + H2O <-> GSH + H+ + D-Lactate  (cytosol)
   Genes: fpl:Ferp_0815 or vil:CFK37_14110 or pfus:ADJ77_10285

Subsystem: Pyruvate metabolism